Pathway: Lysine biosynthesis - Streptomyces gobiensis
KEGG pathway sgob00300
Organism: Streptomyces gobiensis (Prokaryotes > Bacteria > Actinomycetota > Streptomyces)
Projected from a reference pathway through KEGG orthologs, so not all of it need apply to this organism.
Class: Metabolism > Amino acid metabolism

[Lysine biosynthesis, succinyl-DAP pathway, aspartate => lysine (module M00016, complete in this genome)]
Step 1: L-Aspartate => 4-Phospho-L-aspartate. ATP + L-Aspartate <=> ADP + 4-Phospho-L-aspartate (R00480, EC 2.7.2.4). Catalysed by aspartate kinase: test1122_11985.
Step 2: 4-Phospho-L-aspartate => L-Aspartate 4-semialdehyde. L-Aspartate 4-semialdehyde + Orthophosphate + NADP+ <=> 4-Phospho-L-aspartate + NADPH + H+ (R02291, EC 1.2.1.11). Catalysed by aspartate-semialdehyde dehydrogenase: test1122_01805.
Step 3: L-Aspartate 4-semialdehyde => (2S,4S)-4-Hydroxy-2,3,4,5-tetrahydrodipicolinate. L-Aspartate 4-semialdehyde + Pyruvate <=> (2S,4S)-4-Hydroxy-2,3,4,5-tetrahydrodipicolinate + H2O (R10147, EC 4.3.3.7). Catalysed by 4-hydroxy-tetrahydrodipicolinate synthase: dapA (test1122_21070).
Step 4: (2S,4S)-4-Hydroxy-2,3,4,5-tetrahydrodipicolinate => 2,3,4,5-Tetrahydrodipicolinate. 2,3,4,5-Tetrahydrodipicolinate + NAD+ + H2O <=> (2S,4S)-4-Hydroxy-2,3,4,5-tetrahydrodipicolinate + NADH + H+ (R04198, EC 1.17.1.8). Catalysed by 4-hydroxy-tetrahydrodipicolinate reductase: dapB (test1122_21045). Alternatively: 2,3,4,5-Tetrahydrodipicolinate + NADP+ + H2O <=> (2S,4S)-4-Hydroxy-2,3,4,5-tetrahydrodipicolinate + NADPH + H+ (R04199, EC 1.17.1.8). Catalysed by 4-hydroxy-tetrahydrodipicolinate reductase: dapB.
Step 5: 2,3,4,5-Tetrahydrodipicolinate => N-Succinyl-2-L-amino-6-oxoheptanedioate. Succinyl-CoA + 2,3,4,5-Tetrahydrodipicolinate + H2O <=> CoA + N-Succinyl-2-L-amino-6-oxoheptanedioate (R04365, EC 2.3.1.117). Catalysed by 2,3,4,5-tetrahydropyridine-2,6-dicarboxylate N-succinyltransferase: dapD (test1122_02495).
Step 6: N-Succinyl-2-L-amino-6-oxoheptanedioate <=> N-Succinyl-LL-2,6-diaminoheptanedioate. N-Succinyl-LL-2,6-diaminoheptanedioate + 2-Oxoglutarate <=> N-Succinyl-2-L-amino-6-oxoheptanedioate + L-Glutamate (R04475, EC 2.6.1.17). Catalysed by acetylornithine/N-succinyldiaminopimelate aminotransferase: test1122_01060; N-succinyldiaminopimelate aminotransferase: test1122_13930.
Step 7: N-Succinyl-LL-2,6-diaminoheptanedioate => LL-2,6-Diaminoheptanedioate. N-Succinyl-LL-2,6-diaminoheptanedioate + H2O <=> Succinate + LL-2,6-Diaminoheptanedioate (R02734, EC 3.5.1.18). Catalysed by succinyl-diaminopimelate desuccinylase: dapE (test1122_18270).
Step 8: LL-2,6-Diaminoheptanedioate <=> meso-2,6-Diaminoheptanedioate (R02735, EC 5.1.1.7). Catalysed by diaminopimelate epimerase: dapF (test1122_21340).
Step 9: meso-2,6-Diaminoheptanedioate => L-Lysine. meso-2,6-Diaminoheptanedioate <=> L-Lysine + CO2 (R00451, EC 4.1.1.20). Catalysed by diaminopimelate decarboxylase: test1122_08765, lysA (test1122_19270).

[Further reactions]
  2-Oxoadipate <=> L-2-Aminoadipate. L-2-Aminoadipate + 2-Oxoglutarate <=> 2-Oxoadipate + L-Glutamate (R01939, EC 2.6.1.39). Catalysed by 2-aminoadipate transaminase: test1122_23030.
  meso-2,6-Diaminoheptanedioate => UDP-N-acetylmuramoyl-L-alanyl-gamma-D-glutamyl-meso-2,6-diaminopimelate. ATP + UDP-N-acetylmuramoyl-L-alanyl-D-glutamate + meso-2,6-Diaminoheptanedioate <=> ADP + Orthophosphate + UDP-N-acetylmuramoyl-L-alanyl-gamma-D-glutamyl-meso-2,6-diaminopimelate (R02788, EC 6.3.2.13). Catalysed by UDP-N-acetylmuramoyl-L-alanyl-D-glutamate--2,6-diaminopimelate ligase: test1122_03500, test1122_23695.
  UDP-N-acetylmuramoyl-L-alanyl-gamma-D-glutamyl-meso-2,6-diaminopimelate => UDP-N-acetylmuramoyl-L-alanyl-D-glutamyl-6-carboxy-L-lysyl-D-alanyl-D-alanine. ATP + UDP-N-acetylmuramoyl-L-alanyl-gamma-D-glutamyl-meso-2,6-diaminopimelate + D-Alanyl-D-alanine <=> ADP + Orthophosphate + UDP-N-acetylmuramoyl-L-alanyl-D-glutamyl-6-carboxy-L-lysyl-D-alanyl-D-alanine (R04617, EC 6.3.2.10). Catalysed by UDP-N-acetylmuramoyl-tripeptide--D-alanyl-D-alanine ligase: test1122_03495.
  L-Homoserine <=> L-Aspartate 4-semialdehyde. L-Homoserine + NAD+ <=> L-Aspartate 4-semialdehyde + NADH + H+ (R01773, EC 1.1.1.3). Catalysed by homoserine dehydrogenase: test1122_19275.
  L-Homoserine <=> L-Aspartate 4-semialdehyde. L-Homoserine + NADP+ <=> L-Aspartate 4-semialdehyde + NADPH + H+ (R01775, EC 1.1.1.3). Catalysed by homoserine dehydrogenase: test1122_19275.

[Modules complete in this genome]
  Lysine biosynthesis, succinyl-DAP pathway, aspartate => lysine (M00016)
